FMN biosynthesis in Teichococcus coralli

Class: Cofactor biosynthesis. Proteins placed by automatic annotation (unreviewed entries).

Sub-pathway: FMN from riboflavin (ATP route)
Step 1 of 1: riboflavin kinase (EC 2.7.1.26); FAD synthase (EC 2.7.7.2). Genes: E0493_10640 (A0A845BCF7)
  riboflavin + ATP = FMN + ADP + H(+) [RHEA:14357]
  FMN + ATP + H(+) = FAD + diphosphate [RHEA:17237]
